Citric Acid Cycle in Pseudohongiella spirulinae KCTC 32221
Subsystem of EMBL GEMs Pseudohongiella spirulinae KCTC 32221, a genome-scale metabolic model of Pseudohongiella spirulinae KCTC 32221. It holds 11 reactions and 17 genes.
The model file names no subsystems; reactions are grouped by the subsystem or pathway that their identifiers have in BiGG, VMH, KEGG or MetaCyc, so a group may be only a fragment of its pathway.

- Coenzyme A + S Succinyldihydrolipoamide -> Succinyl-CoA + Dihydrolipoamide in the cytosol. Oxoglutarate dehydrogenase (dihydrolipoamide S-succinyltransferase) (EC 2.3.1.61), encoded by WP_058021615.1 or WP_058022813.1.
- ATP + Coenzyme A + Succinate <-> ADP + Phosphate + Succinyl-CoA in the cytosol. Succinyl-CoA synthetase (ADP-forming) (EC 6.2.1.5), encoded by WP_058021617.1 and WP_058021618.1.
- Fumarate + H2O <-> L-Malate in the cytosol. Fumarase (EC 4.2.1.2), encoded by WP_058021174.1 or WP_058022292.1.
- L-Malate + Nicotinamide adenine dinucleotide <-> H+ + Nicotinamide adenine dinucleotide - reduced + Oxaloacetate in the cytosol. Malate dehydrogenase (EC 1.1.1.37), encoded by WP_058021359.1.
- Acetyl-CoA + H2O + Oxaloacetate -> Citrate + Coenzyme A + H+ in the cytosol. Citrate synthase (EC 2.3.3.3), encoded by WP_058021610.1.
- Citrate <-> Isocitrate in the cytosol. Aconitase (EC 4.2.1.3), encoded by WP_058021173.1 or WP_058023253.1.
- Cis-Aconitate + H2O <-> Isocitrate in the cytosol. Aconitase (half-reaction B, Isocitrate hydro-lyase) (EC 4.2.1.3), encoded by WP_058021173.1 or WP_058023253.1.
- Isocitrate + Nicotinamide adenine dinucleotide phosphate <-> 2-Oxoglutarate + CO2 + Nicotinamide adenine dinucleotide phosphate - reduced in the cytosol. Isocitrate dehydrogenase (NADP) (EC 1.1.1.42), encoded by WP_058020823.1.
- 2-Oxoglutarate + Coenzyme A + Nicotinamide adenine dinucleotide -> CO2 + Nicotinamide adenine dinucleotide - reduced + Succinyl-CoA in the cytosol. 2-Oxogluterate dehydrogenase (EC 2.3.1.61), encoded by WP_058021615.1 and WP_058021616.1 and WP_082628217.1.
- Citrate <-> Cis-Aconitate + H2O in the cytosol. Aconitase (half-reaction A, Citrate hydro-lyase) (EC 4.2.1.3), encoded by WP_058021173.1 or WP_058023253.1.
- Flavin adenine dinucleotide reduced + Fumarate -> Flavin adenine dinucleotide oxidized + Succinate in the cytosol. Succinate dehydrogenase (EC 1.3.5.1), encoded by WP_058021611.1 and WP_058021612.1 and WP_058021613.1 and WP_082628028.1.